Target: Gsn
Organism: Mus musculus (translated from human by orthology)
Evidence: text mining, prediction, high-throughput screens or automatic expansion of pathway diagrams; not curated as such by hand
Identifier: P13020
Protein name: Gelsolin

Text-mined or predicted regulation:
- Esr2 (Estrogen receptor beta) induces transcription of Gsn [GEREDB; PMID 17597290]
- Hif1a (Hypoxia-inducible factor 1-alpha) induces transcription of Gsn [ExTRI; PMID 19246681]
- Prdm14 (PR domain zinc finger protein 14) regulates transcription of Gsn [PAZAR, DoRothEA confidence D; PMID 20953172]
- Sp1 induces transcription of Gsn [ExTRI, ReMap, DoRothEA confidence D; PMID 17257588]
- Tp53 (Cellular tumor antigen p53) induces transcription of Gsn [ExTRI, PAZAR, ReMap, DoRothEA confidence B; PMID 21801713]
- Tp73 (Tumor protein p73) regulates transcription of Gsn [HTRIdb, ReMap, DoRothEA confidence D; PMID 21245298]
- Transcription factors without a cited paper, each regulates transcription of Gsn: Adnp, Arid3a, Ascl1, Atf1, Atf7, Bach1, Bhlhe22, Bhlhe40, Cebpd, Creb1, E2f6, Elf1, Erg, Etv4, Fli1, Fosl2, Foxa2, Gm28047, Hbp1, Hhex, Hinfp, Hnf4g, Irf9, Jun, Jund, Kdm5b, Klf1, Klf5, Klf6, Lyl1, Maff, Maz, Mbd3, Mybl2, Mycn, Neurod1, Nfe2, Nfe2l2, Nr2f1, Nr2f6, Nr4a1, Pbx2, Pgr, Rxra, Satb1, Sox6, Tcf12, Tcf4, Tead2, Tfap4, Usf1, Usf2, Yy1, Zbtb11, Zbtb7a, Zc3h8, Zfp384, Zhx1, Zkscan1, Znf24, Znf318, Znf750 [ReMap, DoRothEA confidence D]; Cebpa, E2f1, Fos, Foxa1, Gata2, Gata3, Spi1, Vdr [PAZAR, DoRothEA confidence D]; Ctcf, Ets1, Hnf4a, Stat1, Tfap2c, Znf263 [PAZAR, ReMap, DoRothEA confidence B]; Ep300 [ENCODE-distal]; Esrra, Foxm1, Myc, Nr3c1 [HOCOMOCO, ReMap, DoRothEA confidence C]; Grhl2, Klf9, Mnt, Rbpj [JASPAR, ReMap, DoRothEA confidence C]; Klf4, Nfic, Nr2f2, Tcf7l2, Zeb1 [ARACNe-GTEx, ReMap, DoRothEA confidence C]; Max [HOCOMOCO, JASPAR, ReMap, DoRothEA confidence C]; Mitf [ARACNe-GTEx, PAZAR, ReMap, DoRothEA confidence B]; Sox13 [ARACNe-GTEx, JASPAR, ReMap, DoRothEA confidence B]
- Phosphorylation at Ser210 by Prkcz [PhosphoNetworks]
- Phosphorylation at Thr310 by Prkcz [PhosphoNetworks]